Organism: Nitratifractor salsuginis DSM 16511, genome GCF_000186245.1 (Campylobacterota); 12 of 15 orthologous groups of one pathway present.

- AccA, Acetyl-CoA carboxylase alpha subunit (COG0825; EC 6.4.1.2): NITSA_RS02680 (WP_013553491.1, 313 aa)
  hydrogencarbonate + acetyl-CoA + ATP = malonyl-CoA + ADP + phosphate + H(+)
- AccB, Biotin carboxyl carrier protein (COG0511): NITSA_RS06360 (WP_013554200.1, 603 aa), NITSA_RS10080 (WP_013554928.1, 156 aa)
- AccC, Biotin carboxylase (COG0439; EC 6.3.4.14): NITSA_RS07780 (WP_013554473.1, 340 aa), NITSA_RS10075 (WP_013554927.1, 446 aa)
  N(6)-biotinyl-L-lysyl-[protein] + hydrogencarbonate + ATP = N(6)-carboxybiotinyl-L-lysyl-[protein] + ADP + phosphate + H(+)
- AccD, Acetyl-CoA carboxylase beta subunit (COG0777; EC 6.4.1.2): NITSA_RS05235 (WP_013553980.1, 280 aa)
  hydrogencarbonate + acetyl-CoA + ATP = malonyl-CoA + ADP + phosphate + H(+)
- FabD, Malonyl CoA-acyl carrier protein transacylase (COG0331; EC 2.3.1.39): NITSA_RS04055 (WP_013553753.1, 313 aa)
  holo-[ACP] + malonyl-CoA = malonyl-[ACP] + CoA
- FabH, 3-oxoacyl-[acyl-carrier-protein] synthase III (COG0332; EC 2.3.1.41;EC 2.3.1.180): NITSA_RS01560 (WP_013553272.1, 338 aa)
  a fatty acyl-[ACP] + malonyl-[ACP] + H(+) = a 3-oxoacyl-[ACP] + holo-[ACP] + CO2; malonyl-[ACP] + acetyl-CoA + H(+) = 3-oxobutanoyl-[ACP] + CO2 + CoA
- FabG, 3-oxoacyl-[acyl-carrier-protein] reductase (COG1028; EC 1.1.1.100): NITSA_RS02500 (WP_013553455.1, 247 aa), NITSA_RS04675 (WP_013553872.1, 260 aa), NITSA_RS06765 (WP_013554275.1, 264 aa), NITSA_RS09830 (WP_013554883.1, 232 aa)
  a (3R)-hydroxyacyl-[ACP] + NADP(+) = a 3-oxoacyl-[ACP] + NADPH + H(+)
- FabA, 3-hydroxymyristoyl/3-hydroxydecanoyl-[acyl carrier protein] dehydratase (COG0764; EC 4.2.1.59): NITSA_RS06170 (WP_013554161.1, 152 aa)
  a (3R)-hydroxyacyl-[ACP] = a (2E)-enoyl-[ACP] + H2O
- FabI, Enoyl-[acyl-carrier-protein] reductase (COG0623; EC 1.3.1.9): NITSA_RS05765 (WP_013554079.1, 275 aa)
  a 2,3-saturated acyl-[ACP] + NAD(+) = a (2E)-enoyl-[ACP] + NADH + H(+)
- FabB, 3-oxoacyl-[acyl-carrier-protein] synthase (COG0304; EC 2.3.1.41): NITSA_RS02675 (WP_013553490.1, 405 aa)
  a fatty acyl-[ACP] + malonyl-[ACP] + H(+) = a 3-oxoacyl-[ACP] + holo-[ACP] + CO2
- CaiD, Enoyl-CoA hydratase/carnithine racemase (COG1024; EC 4.2.1.17;EC 4.2.1.149): NITSA_RS00460 (WP_013553059.1, 561 aa)
  (1) a 4-saturated-(3S)-3-hydroxyacyl-CoA = a (3E)-enoyl-CoA + H2O. (2) a (3S)-3-hydroxyacyl-CoA = a (2E)-enoyl-CoA + H2O; (R)-carnitinyl-CoA = crotonobetainyl-CoA + H2O
- AcpP, Acyl carrier protein (COG0236): NITSA_RS02670 (WP_013553489.1, 77 aa)
Not found in this genome: PaaJ (COG0183), FadB (COG1250), CaiA (COG1960)

Pathway or system: Fatty acids biosynthesis.
